One subsystem of AGORA2 Yersinia frederiksenii ATCC 33641, a genome-scale metabolic model of Yersinia frederiksenii ATCC 33641, version 2.01: 12 reactions and 18 genes.

reaction | equation | compartment | EC | gene rule | PMID
Alanine glyoxylate aminotransferase (irreversible) | L-alanine + glyoxylate -> Glycine + Pyruvate | cytosol | 2.6.1.44 | (g.1009.peg.3451 or g.1009.peg.3096) and (g.1009.peg.3451 or g.1009.peg.3096) | -
Alanine Racemase | L-alanine <-> D-alanine | cytosol | 5.1.1.1 | 349966.5.1949.peg or 349966.5.3442.peg | -
D-alanine--D-alanine ligase (EC 6.3.2.4) | 2 D-alanine + ATP -> ADP + D-Alanyl-D-alanine + H+ + phosphate | cytosol | 6.3.2.4 | - | -
D-Amino acid dehydrogenase | D-alanine + FAD + H2O -> FADH2 + Ammonium + Pyruvate | cytosol | 1.4.99.1 | g.1009.peg.1593 | -
N-Acetyl-L-Aspartate Amidohydrolase | N-acetyl-L-aspartate(2-) + H2O -> Acetate + L-aspartate | cytosol | 3.5.1.15 | g.1009.peg.2426 | -
Argininosuccinate Synthase | L-aspartate + ATP + L-citrulline -> AMP + N(omega)-(L-Arginino)succinate + H+ + Diphosphate | cytosol | 6.3.4.5 | 349966.5.2982_23.peg | -
Argininosuccinate Lyase | N(omega)-(L-Arginino)succinate <-> L-arginine + Fumarate | cytosol | 4.3.2.1 | 349966.5.2580_25.peg or 349966.5.3131_26.peg | -
Asparagine Synthase (Glutamine-Hydrolysing) | L-aspartate + ATP + L-glutamine + H2O -> AMP + L-asparagine + L-glutamate + H+ + Diphosphate | cytosol | 6.3.5.4 | 349966.5.4205_11.peg | -
L-Asparagine Amidohydrolase / Cyanoamino Acid Metabolism / Nitrogen Metabolism Ec:3.5.1.1 Ec:3.5.1.38 | L-asparagine + H2O -> L-aspartate + Ammonium | cytosol | 3.5.1.38 | 349966.5.1933_16.peg or 349966.5.2828_15.peg | -
asparagine synthetase | L-aspartate + ATP + Ammonium -> AMP + L-asparagine + H+ + Diphosphate | cytosol | 6.3.1.1 | 349966.5.1314.peg | -
L-aspartase | L-aspartate -> Fumarate + Ammonium | cytosol | 4.3.1.1 | 349966.3.peg.270 or 349966.3.peg.3336 or 349966.3.peg.3512 | -
Aspartate Transaminase | 2-Oxoglutarate + L-aspartate <-> L-glutamate + Oxaloacetate | cytosol | 2.6.1.1 | 349966.5.2802.peg or 349966.5.3815.peg | -

Genes: g.1009.peg.3451, g.1009.peg.3096, 349966.5.1949.peg, 349966.5.3442.peg, 349966.5.2580_25.peg, 349966.5.3131_26.peg, 349966.5.2982_23.peg, 349966.5.4205_11.peg, 349966.5.1314.peg, 349966.3.peg.270, 349966.3.peg.3336, 349966.3.peg.3512, 349966.5.2802.peg, 349966.5.3815.peg, g.1009.peg.1593, g.1009.peg.2426, 349966.5.1933_16.peg, 349966.5.2828_15.peg

Subsystem: Alanine and aspartate metabolism